A KEGG organism pathway
Organism: Xanthomonas axonopodis Xac29-1 (Prokaryotes > Bacteria > other Gammaproteobacteria > Xanthomonas)
Derived from the reference map by orthology, which does not show that the pathway is active here.
Only part of this genome's gene assignments is listed here.

Reactions
* Taurine => 5-L-Glutamyl-taurine. (5-L-Glutamyl)-peptide + Taurine <=> Peptide + 5-L-Glutamyl-taurine (R01687, EC 2.3.2.2). Catalysed by gamma-glutamyltranspeptidase / glutathione hydrolase: XAC29_12825, XAC29_17570.

This pathway is Taurine and hypotaurine metabolism - Xanthomonas axonopodis Xac29-1.
KEGG pathway xao00430
Class: Metabolism > Metabolism of other amino acids
